L-histidine biosynthesis in Mucilaginibacter oryzae

Class: Amino-acid biosynthesis. Proteins placed by automatic annotation (unreviewed entries).

Sub-pathway: L-histidine from 5-phospho-alpha-D-ribose 1-diphosphate
Step 1 of 9: ATP phosphoribosyltransferase (EC 2.4.2.17). Genes: hisG (LX99_01915, A0A316HIH8)
  1-(5-phospho-beta-D-ribosyl)-ATP + diphosphate = 5-phospho-alpha-D-ribose 1-diphosphate + ATP [RHEA:18473]
Step 3 of 9: phosphoribosyl-AMP cyclohydrolase (EC 3.5.4.19); phosphoribosyl-ATP diphosphatase (EC 3.6.1.31). Genes: hisI (LX99_01922, A0A316HSY2)
  1-(5-phospho-beta-D-ribosyl)-5'-AMP + H2O = 1-(5-phospho-beta-D-ribosyl)-5-[(5-phospho-beta-D-ribosylamino)methylideneamino]imidazole-4-carboxamide [RHEA:20049]
  1-(5-phospho-beta-D-ribosyl)-ATP + H2O = 1-(5-phospho-beta-D-ribosyl)-5'-AMP + diphosphate + H(+) [RHEA:22828]
Step 4 of 9: 1-(5-phosphoribosyl)-5-[(5-phosphoribosylamino)methylideneamino]imidazole-4-carboxamide isomerase (EC 5.3.1.16). Genes: hisA (LX99_01920, A0A316HDL2)
  1-(5-phospho-beta-D-ribosyl)-5-[(5-phospho-beta-D-ribosylamino)methylideneamino]imidazole-4-carboxamide = 5-[(5-phospho-1-deoxy-D-ribulos-1-ylimino)methylamino]-1-(5-phospho-beta-D-ribosyl)imidazole-4-carboxamide [RHEA:15469]
Step 5 of 9: imidazole glycerol-phosphate synthase (EC 4.3.2.10). Genes: hisF (LX99_01921, A0A316HDI0)
  5-[(5-phospho-1-deoxy-D-ribulos-1-ylimino)methylamino]-1-(5-phospho-beta-D-ribosyl)imidazole-4-carboxamide + L-glutamine = D-erythro-1-(imidazol-4-yl)glycerol 3-phosphate + 5-amino-1-(5-phospho-beta-D-ribosyl)imidazole-4-carboxamide + L-glutamate + H(+) [RHEA:24793]
Step 5 of 9: imidazole glycerol-phosphate synthase (EC 4.3.2.10); glutaminase (EC 3.5.1.2). Genes: hisH (LX99_01919, A0A316HA51)
  5-[(5-phospho-1-deoxy-D-ribulos-1-ylimino)methylamino]-1-(5-phospho-beta-D-ribosyl)imidazole-4-carboxamide + L-glutamine = D-erythro-1-(imidazol-4-yl)glycerol 3-phosphate + 5-amino-1-(5-phospho-beta-D-ribosyl)imidazole-4-carboxamide + L-glutamate + H(+) [RHEA:24793]
  L-glutamine + H2O = L-glutamate + NH4(+) [RHEA:15889]
Step 6 of 9: imidazoleglycerol-phosphate dehydratase (EC 4.2.1.19); histidinol-phosphatase (EC 3.1.3.15). Genes: hisB (LX99_01918, A0A316HC42)
  D-erythro-1-(imidazol-4-yl)glycerol 3-phosphate = 3-(imidazol-4-yl)-2-oxopropyl phosphate + H2O [RHEA:11040]
  L-histidinol phosphate + H2O = L-histidinol + phosphate [RHEA:14465]
Step 7 of 9: histidinol-phosphate transaminase (EC 2.6.1.9). Genes: hisC (LX99_01917, A0A316HCD2)
  L-histidinol phosphate + 2-oxoglutarate = 3-(imidazol-4-yl)-2-oxopropyl phosphate + L-glutamate [RHEA:23744]
Step 9 of 9: histidinol dehydrogenase (EC 1.1.1.23). Genes: hisD (LX99_01916, A0A316HC24)
  L-histidinol + 2 NAD(+) + H2O = L-histidine + 2 NADH + 3 H(+) [RHEA:20641]
